L-threonine degradation via propanoate pathway in Intestinibaculum porci

Class: Amino-acid degradation. Proteins placed by automatic annotation (unreviewed entries).

Sub-pathway: propanoate from L-threonine
Step 1 of 4: threonine ammonia-lyase (EC 4.3.1.19). Genes: SG0102_01810 (A0A3G9J239)
  L-threonine = 2-oxobutanoate + NH4(+) [RHEA:22108]
